One subsystem of EMBL GEMs Kribbella flavida DSM 17836, a genome-scale metabolic model of Kribbella flavida DSM 17836: 19 reactions and 24 genes.
The model file names no subsystems; reactions are grouped by the subsystem or pathway that their identifiers have in BiGG, VMH, KEGG or MetaCyc, so a group may be only a fragment of its pathway.

1. 3-hydroxyisobutyryl-CoA hydrolase, EC 3.1.2.4
   H2O + (S)-3-Hydroxyisobutyryl-CoA → CoA + H+ + 3-Hydroxy-2-methylpropanoate  (cytosol)
   Genes: WP_012921732.1

2. 3-hydroxyisobutyrate dehydrogenase, EC 1.1.1.35
   NAD+ + 3-Hydroxy-2-methylpropanoate → H+ + NADH + (S)-Methylmalonate semialdehyde  (cytosol)
   Genes: WP_012921205.1

3. Acetolactate synthase, EC 2.2.1.6
   H+ + 2 Pyruvate → (S)-2-Acetolactate + CO2  (cytosol)
   Genes: (WP_012922457.1 and WP_012922458.1) or (WP_012922457.1 and WP_085956214.1)

4. Ketol-acid reductoisomerase (2,3-dihydroxy-3-methylbutanoate), EC 1.1.1.86
   (R)-2,3-Dihydroxy-3-methylbutanoate + NADP+ ⇌ (S)-2-Acetolactate + H+ + NADPH  (cytosol)
   Genes: WP_012922456.1

5. Acyl CoA dehydrogenase  isobutyryl CoA, EC 1.3.99.2
   O2 + 2 Isobutyryl-CoA → 2 H2O + 2 2-Methylprop-2-enoyl-CoA  (cytosol)
   Genes: WP_012919075.1

6. Dihydroxy-acid dehydratase (2,3-dihydroxy-3-methylbutanoate), EC 4.2.1.9
   (R)-2,3-Dihydroxy-3-methylbutanoate → 3-Methyl-2-oxobutanoate + H2O  (cytosol)
   Genes: WP_012920536.1 or WP_012922459.1 or WP_012923104.1 or WP_012924175.1

7. 2-isopropylmalate synthase, EC 2.3.3.13
   3-Methyl-2-oxobutanoate + Acetyl-CoA + H2O → 3-Carboxy-3-hydroxy-4-methylpentanoate + CoA + H+  (cytosol)
   Genes: WP_012920064.1 or WP_012922448.1

8. 2-isopropylmalate hydratase, EC 4.2.1.33
   2-Isopropylmaleate + H2O ⇌ 3-Carboxy-3-hydroxy-4-methylpentanoate  (cytosol)
   Genes: WP_012922428.1 and WP_012922429.1

9. Valine transaminase, EC 2.6.1.6
   2-Oxoglutarate + L-Valine ⇌ 3-Methyl-2-oxobutanoate + L-Glutamate  (cytosol)
   Genes: WP_012920967.1 or WP_012921744.1 or WP_012922450.1 or WP_083792949.1

10. Isoleucine transaminase, EC 2.6.1.42
   2-Oxoglutarate + L-Isoleucine ⇌ (S)-3-Methyl-2-oxopentanoate + L-Glutamate  (cytosol)
   Genes: WP_012920967.1 or WP_012922450.1 or WP_083792949.1

11. Leucine transaminase, EC 2.6.1.67
   2-Oxoglutarate + L-Leucine ⇌ 4-Methyl-2-oxopentanoate + L-Glutamate  (cytosol)
   Genes: WP_012920967.1 or WP_012921744.1 or WP_012922450.1 or WP_083792949.1

12. Leucine transaminase (irreversible), EC 2.6.1.67
   4-Methyl-2-oxopentanoate + L-Glutamate → 2-Oxoglutarate + L-Leucine  (cytosol)
   Genes: WP_083792949.1

13. 3-isopropylmalate dehydrogenase, EC 1.1.1.85
   3-Carboxy-2-hydroxy-4-methylpentanoate + NAD+ → 3-Carboxy-4-methyl-2-oxopentanoate + H+ + NADH  (cytosol)
   Genes: WP_012922451.1

14. 2-Oxo-4-methyl-3-carboxypentanoate decarboxylation, EC 1.1.1.85
   3-Carboxy-4-methyl-2-oxopentanoate + H+ → 4-Methyl-2-oxopentanoate + CO2  (cytosol)
   Genes: none (spontaneous)

15. 3-isopropylmalate dehydratase, EC 4.2.1.33
   3-Carboxy-2-hydroxy-4-methylpentanoate ⇌ 2-Isopropylmaleate + H2O  (cytosol)
   Genes: WP_012922428.1 and WP_012922429.1

16. L-threonine deaminase, EC 4.3.1.19
   L-Threonine → 2-Oxobutanoate + Ammonium  (cytosol)
   Genes: WP_012917952.1 or WP_012918309.1 or WP_012923187.1 or WP_012923380.1

17. 2-aceto-2-hydroxybutanoate synthase, EC 2.2.1.6
   2-Oxobutanoate + H+ + Pyruvate → (S)-2-Aceto-2-hydroxybutanoate + CO2  (cytosol)

18. Ketol-acid reductoisomerase (2-Acetolactate), EC 1.1.1.86
   (S)-2-Aceto-2-hydroxybutanoate + H+ + NADPH ⇌ (R)-2,3-Dihydroxy-3-methylpentanoate + NADP+  (cytosol)
   Genes: WP_012922456.1

19. Dihydroxy-acid dehydratase (2,3-dihydroxy-3-methylpentanoate), EC 4.2.1.9
   (R)-2,3-Dihydroxy-3-methylpentanoate → (S)-3-Methyl-2-oxopentanoate + H2O  (cytosol)
   Genes: WP_012920536.1 or WP_012923104.1 or WP_012924175.1

Genes: WP_012921732.1, WP_012922457.1, WP_012922458.1, WP_085956214.1, WP_012919075.1, WP_012920536.1, WP_012922459.1, WP_012923104.1, WP_012924175.1, WP_012921205.1, WP_012920967.1, WP_012922450.1, WP_083792949.1, WP_012922451.1, WP_012922428.1, WP_012922429.1, WP_012920064.1, WP_012922448.1, WP_012922456.1, WP_012921744.1, WP_012917952.1, WP_012918309.1, WP_012923187.1, WP_012923380.1

Subsystem: Valine, leucine, and isoleucine metabolism